Vitamin B6 metabolism - Corynebacterium pseudodiphtheriticum
KEGG pathway cpsp00750
Organism: Corynebacterium pseudodiphtheriticum (Prokaryotes > Bacteria > Actinomycetota > Corynebacterium)
Projected from a reference pathway through KEGG orthologs, so not all of it need apply to this organism.
Only part of this genome's gene assignments is listed here.
Class: Metabolism > Metabolism of cofactors and vitamins

## Reactions
* 2-Oxo-3-hydroxy-4-phosphobutanoate <=> O-Phospho-4-hydroxy-L-threonine. O-Phospho-4-hydroxy-L-threonine + 2-Oxoglutarate <=> 2-Oxo-3-hydroxy-4-phosphobutanoate + L-Glutamate (R05085, EC 2.6.1.52). Catalysed by phosphoserine aminotransferase: serC (L9H27_03300).
* D-Ribose 5-phosphate + D-Glyceraldehyde 3-phosphate + L-Glutamine => Pyridoxal phosphate. D-Ribose 5-phosphate + D-Glyceraldehyde 3-phosphate + L-Glutamine <=> Pyridoxal phosphate + L-Glutamate + 3 H2O + Orthophosphate (R10089, EC 4.3.3.6). Catalysed by pyridoxal 5'-phosphate synthase pdxS subunit: pdxS (L9H27_00030).
* O-Phospho-4-hydroxy-L-threonine => 4-Hydroxy-L-threonine. O-Phospho-4-hydroxy-L-threonine + H2O <=> 4-Hydroxy-L-threonine + Orthophosphate (R05086, EC 4.2.3.1). Catalysed by threonine synthase: thrC (L9H27_07340).
* Pyridoxal => Pyridoxal phosphate. ATP + Pyridoxal <=> ADP + Pyridoxal phosphate (R00174, EC 2.7.1.35). Catalysed by pyridoxine kinase: pdxY (L9H27_07805).
* Pyridoxine => Pyridoxine phosphate. ATP + Pyridoxine <=> ADP + Pyridoxine phosphate (R01909, EC 2.7.1.35). Catalysed by pyridoxine kinase: pdxY.
* Pyridoxamine => Pyridoxamine phosphate. ATP + Pyridoxamine <=> ADP + Pyridoxamine phosphate (R02493, EC 2.7.1.35). Catalysed by pyridoxine kinase: pdxY.
